Pathway: Mismatch repair - Peptostreptococcus anaerobius
KEGG pathway panb03430
Organism: Peptostreptococcus anaerobius (Prokaryotes > Bacteria > Clostridia > Peptostreptococcus)
Derived from the reference map by orthology, which does not show that the pathway is active here.
Only part of this genome's gene assignments is listed here.
Class: Genetic Information Processing > Replication and repair

Genes:
ligA (M1L67_02305): DNA ligase (NAD+) [K01972; EC 6.5.1.2]
dnaN (M1L67_00010): DNA polymerase III subunit beta [K02338; EC 2.7.7.7]
dnaX (M1L67_00200): DNA polymerase III subunit gamma/tau [K02343; EC 2.7.7.7]
ssb (M1L67_09895): single-strand DNA-binding protein [K03111]
mutS (M1L67_04575): DNA mismatch repair protein MutS [K03555]
mutL (M1L67_04570): DNA mismatch repair protein MutL [K03572]
xseA (M1L67_05240): exodeoxyribonuclease VII large subunit [K03601; EC 3.1.11.6]
xseB (M1L67_05235): exodeoxyribonuclease VII small subunit [K03602; EC 3.1.11.6]
recJ (M1L67_05575): single-stranded-DNA-specific exonuclease [K07462; EC 3.1.-.-]
